# Amino sugar and nucleotide sugar metabolism - Flavobacterium alkalisoli
KEGG pathway fak00520
Organism: Flavobacterium alkalisoli (Prokaryotes > Bacteria > Bacteroidota > Flavobacterium)
The steps and any description are KEGG's general ones. This genome's genes are matched to them by orthology.
Class: Metabolism > Glycan biosynthesis and metabolism

GDP-Man biosynthesis, Fru-6P => GDP-Man (module M01000, complete in this genome)
1. D-Fructose 6-phosphate <=> D-Mannose 6-phosphate. D-Mannose 6-phosphate <=> D-Fructose 6-phosphate (R00772, EC 5.3.1.8). Catalysed by mannose-6-phosphate isomerase: FUA48_07795.
2. D-Mannose 6-phosphate <=> D-Mannose 1-phosphate (R01818, EC 5.4.2.8). Catalysed by phosphomannomutase: glmM (FUA48_10830).
3. D-Mannose 1-phosphate <=> GDP-mannose. GTP + D-Mannose 1-phosphate <=> Diphosphate + GDP-mannose (R00885, EC 2.7.7.13). Catalysed by mannose-1-phosphate guanylyltransferase: FUA48_07050.

UDP-Gal biosynthesis, Gal => UDP-Gal (module M00554, complete in this genome)
1. alpha-D-Galactose => alpha-D-Galactose 1-phosphate. ATP + alpha-D-Galactose <=> ADP + alpha-D-Galactose 1-phosphate (R01092, EC 2.7.1.6). Catalysed by galactokinase: galK (FUA48_00760).
2. alpha-D-Galactose 1-phosphate <=> UDP-alpha-D-galactose. UDP-glucose + alpha-D-Galactose 1-phosphate <=> D-Glucose 1-phosphate + UDP-alpha-D-galactose (R00955, EC 2.7.7.12). Catalysed by UDPglucose--hexose-1-phosphate uridylyltransferase: FUA48_00755.

UDP-MurNAc biosynthesis, Fru-6P => UDP-MurNAc (module M00995, partly present)
1. D-Fructose 6-phosphate => D-Glucosamine 6-phosphate. L-Glutamine + D-Fructose 6-phosphate <=> L-Glutamate + D-Glucosamine 6-phosphate (R00768, EC 2.6.1.16). Catalysed by glutamine---fructose-6-phosphate transaminase (isomerizing): glmS (FUA48_02910).
2. D-Glucosamine 6-phosphate <=> alpha-D-Glucosamine 1-phosphate. Reaction R02060. No gene is listed for this step.
3. alpha-D-Glucosamine 1-phosphate => N-Acetyl-alpha-D-glucosamine 1-phosphate. Reaction R05332. No gene is listed for this step.
4. N-Acetyl-alpha-D-glucosamine 1-phosphate => UDP-N-acetyl-alpha-D-glucosamine. Reaction R00416. No gene is listed for this step.
5. UDP-N-acetyl-alpha-D-glucosamine => UDP-N-acetyl-3-(1-carboxyvinyl)-D-glucosamine. Phosphoenolpyruvate + UDP-N-acetyl-alpha-D-glucosamine <=> UDP-N-acetyl-3-(1-carboxyvinyl)-D-glucosamine + Orthophosphate (R00660, EC 2.5.1.7). Catalysed by UDP-N-acetylglucosamine 1-carboxyvinyltransferase: murA (FUA48_08775).
6. UDP-N-acetyl-3-(1-carboxyvinyl)-D-glucosamine => UDP-N-acetylmuramate. UDP-N-acetylmuramate + NAD+ <=> UDP-N-acetyl-3-(1-carboxyvinyl)-D-glucosamine + NADH + H+ (R03191, EC 1.3.1.98). Catalysed by UDP-N-acetylmuramate dehydrogenase: murB (FUA48_08060). Alternatively: UDP-N-acetylmuramate + NADP+ <=> UDP-N-acetyl-3-(1-carboxyvinyl)-D-glucosamine + NADPH + H+ (R03192, EC 1.3.1.98). Catalysed by UDP-N-acetylmuramate dehydrogenase: murB.

Further reactions
- 1,6-Anhydro-N-acetyl-beta-muramate => N-Acetylmuramic acid 6-phosphate. ATP + 1,6-Anhydro-N-acetyl-beta-muramate + H2O <=> ADP + N-Acetylmuramic acid 6-phosphate (R12755, EC 2.7.1.170). Catalysed by anhydro-N-acetylmuramic acid kinase: FUA48_06920.
- alpha-D-Glucose 6-phosphate <=> D-Glucose 1-phosphate. D-Glucose 1-phosphate <=> alpha-D-Glucose 6-phosphate (R00959, EC 5.4.2.2). Catalysed by phosphoglucomutase: FUA48_08910.
- UDP-glucose => UDP-glucuronate. UDP-glucose + H2O + 2 NAD+ <=> UDP-glucuronate + 2 NADH + 2 H+ (R00286, EC 1.1.1.22). Catalysed by UDPglucose 6-dehydrogenase: FUA48_07630.
- UDP-glucose <=> UDP-alpha-D-galactose (R00291, EC 5.1.3.2). Catalysed by UDP-glucose 4-epimerase: galE (FUA48_01565).
- UDP-N-acetyl-alpha-D-glucosamine <=> UDP-N-acetyl-D-galactosamine (R00418, EC 5.1.3.7). Catalysed by UDP-N-acetylglucosamine/UDP-N-acetyl-alpha-D-glucosaminouronate 4-epimerase: FUA48_07620.
- N-Acetylmuramic acid 6-phosphate <=> N-Acetyl-D-glucosamine 6-phosphate. (R)-Lactate + N-Acetyl-D-glucosamine 6-phosphate <=> N-Acetylmuramic acid 6-phosphate + H2O (R08555, EC 4.2.1.126). Catalysed by N-acetylmuramic acid 6-phosphate etherase: murQ (FUA48_13150).
- alpha-D-Glucose 6-phosphate <=> beta-D-Fructose 6-phosphate (R02740, EC 5.3.1.9). Catalysed by glucose-6-phosphate isomerase: FUA48_04695.
- alpha-D-Glucose 6-phosphate <=> D-Fructose 6-phosphate (R13199, EC 5.3.1.9). Catalysed by glucose-6-phosphate isomerase: FUA48_04695.
- 1,4-beta-D-Xylan => D-Xylose. D-Xylose + 1,4-beta-D-Xylan <=> 1,4-beta-D-Xylan + H2O (R01433, EC 3.2.1.37). Catalysed by xylan 1,4-beta-xylosidase: FUA48_10020, FUA48_15000, FUA48_15875.

Other genes on the map
- FUA48_07625: nucleotide sugar dehydrogenase [K02474; EC 1.1.1.136, 1.1.1.-]
- FUA48_01570: DegT/DnrJ/EryC1/StrS family aminotransferase [K13017; EC 2.6.1.98]

Modules complete in this genome
- UDP-Gal biosynthesis, Gal => UDP-Gal (M00554)
- GDP-Man biosynthesis, Fru-6P => GDP-Man (M01000)
